Fe-Mo cofactor biosynthesis in Bradyrhizobium hipponense

Class: Cofactor biosynthesis. Proteins placed by automatic annotation (unreviewed entries).

Other members. Genes: nifB (FXV83_28795, A0A5S4YFJ2), nifE (FXV83_16935, A0A5S4YMM5), nifN (FXV83_16930, A0A5S4YPL9)
